Ascorbate and aldarate metabolism - Flavobacterium anhuiense
KEGG pathway fjg00053
Organism: Flavobacterium anhuiense (Prokaryotes > Bacteria > Bacteroidota > Flavobacterium)
Projected from a reference pathway through KEGG orthologs, so not all of it need apply to this organism.
Class: Metabolism > Carbohydrate metabolism

Reactions
  UDP-glucose => UDP-glucuronate. UDP-glucose + H2O + 2 NAD+ <=> UDP-glucuronate + 2 NADH + 2 H+ (R00286, EC 1.1.1.22). Catalysed by UDPglucose 6-dehydrogenase: tuaD (BB050_02159).
  beta-D-Glucuronoside => D-Glucuronate. H2O + beta-D-Glucuronoside <=> D-Glucuronate + Alcohol (R01478, EC 3.2.1.31). Catalysed by beta-glucuronidase: uidA_1 (BB050_02352), uidA_2 (BB050_03269).
  L-Gulonate <=> L-Gulono-1,4-lactone. L-Gulono-1,4-lactone + H2O <=> L-Gulonate (R02933, EC 3.1.1.17). Catalysed by gluconolactonase: gnl (BB050_03191).
  L-Ribulose 5-phosphate <=> D-Xylulose 5-phosphate (R05850, EC 5.1.3.4). Catalysed by L-ribulose-5-phosphate 4-epimerase: araD (BB050_01483).
  myo-Inositol => D-Glucuronate. myo-Inositol + Oxygen <=> D-Glucuronate + H2O (R01184, EC 1.13.99.1). Catalysed by inositol oxygenase: BB050_03429.
  D-Glucuronolactone <=> D-Glucarate. D-Glucuronolactone + NAD+ + 2 H2O <=> D-Glucarate + NADH + H+ (R02957, EC 1.2.1.3). Catalysed by aldehyde dehydrogenase (NAD+): ald_1 (BB050_00986), alkH (BB050_02875).
  2,5-Dioxopentanoate <=> 2-Oxoglutarate. 2,5-Dioxopentanoate + NADP+ + H2O <=> 2-Oxoglutarate + NADPH + H+ (R00264, EC 1.2.1.26, 1.2.1.3). Catalysed by aldehyde dehydrogenase (NAD+): ald_1, alkH; 2,5-dioxopentanoate dehydrogenase: BB050_03532.
